L-cysteine biosynthesis in Novosphingobium barchaimii LL02

Class: Amino-acid biosynthesis. Proteins placed by automatic annotation (unreviewed entries).

Sub-pathway: L-cysteine from L-serine
Step 2 of 2: cysteine synthase (EC 2.5.1.47). Genes: V474_09650 (A0A0J7Y724)
  O-acetyl-L-serine + hydrogen sulfide = L-cysteine + acetate [RHEA:14829]
